MapMan bin: Phytohormone action > brassinosteroid > biosynthesis > steroid 22-alpha-hydroxylase (DWF4)
Species: Aegilops tauschii
Database: MapMan bin assignment (PLAZA 5.0)
Identifier: 11.3.1.1
Parent bin: Phytohormone action > brassinosteroid > biosynthesis

Genes assigned to this bin (1):
- AET3Gv21217800
